# Naphthalene degradation - Bradyrhizobium symbiodeficiens
KEGG pathway bsym00626
Organism: Bradyrhizobium symbiodeficiens (Prokaryotes > Bacteria > Alphaproteobacteria > Bradyrhizobium)
Derived from the reference map by orthology, which does not show that the pathway is active here.
Class: Metabolism > Xenobiotics biodegradation and metabolism

## Reactions
  1-Hydroxymethylnaphthalene => 1-Naphthaldehyde. 1-Hydroxymethylnaphthalene + NAD+ <=> 1-Naphthaldehyde + NADH + H+ (R06917, EC 1.1.1.1). Catalysed by S-(hydroxymethyl)glutathione dehydrogenase / alcohol dehydrogenase: CIT39_22245, CIT39_28530, CIT39_27435; alcohol dehydrogenase, propanol-preferring: CIT39_07575, CIT39_21520, adhP (CIT39_19615), CIT39_12370.
  (2-Naphthyl)methanol => 2-Naphthaldehyde. (2-Naphthyl)methanol + NAD+ <=> 2-Naphthaldehyde + NADH + H+ (R06927, EC 1.1.1.1). Catalysed by S-(hydroxymethyl)glutathione dehydrogenase / alcohol dehydrogenase: CIT39_22245, CIT39_28530, CIT39_27435; alcohol dehydrogenase, propanol-preferring: CIT39_07575, CIT39_21520, adhP, CIT39_12370.
